Archaeal ribosomal proteins in Desulfobacca acetoxidans DSM 11109

Genome GCF_000195295.1 (Thermodesulfobacteriota); 1 of 33 orthologous groups present.

- RPS27ae, Ribosomal protein S27AE (COG1998): DESAC_RS02660 (WP_013705534.1, 102 aa)
Not found in this genome: Rpl7Ae (COG1358), RPP1A (COG2058), RPL13 (COG4352), RPL14A (COG2163), RPL15A (COG1632), RPL18A (COG1727), RPL19A (COG2147), RPL20A (COG2157), RPL21A (COG2139), RPL24A (COG2075), RPL30E (COG1911), RPL31A (COG2097), Rpl32e (COG1717), RPL34A (COG2174), Rpl35A (COG2451), RPL43A (COG1997), RPL37A (COG2126), RPL39 (COG2167), RPL40A (COG1552), RPL42A (COG1631), RPS3A (COG1890), RPS4A (COG1471), RPS6A (COG2125), RPS8A (COG2007), RPS17A (COG1383), RPS19A (COG2238), RPS24A (COG2004), RPS25 (COG4901), RPS26B (COG4830), RPS27A (COG2051), RPS28A (COG2053), RPS30 (COG4919)
